Organism: Marchantia polymorpha
Source: MapMan bin assignment (PLAZA 5.0)

Genes assigned to this bin (1):
- Mapoly0053s0037

MapMan bin: RNA biosynthesis > RNA polymerase II-dependent transcription > transcription co-activation > SAGA complex > DUB histone deubiquitinating module > component UBP22
Identifier: 15.3.4.3.2.2
Parent bin: RNA biosynthesis > RNA polymerase II-dependent transcription > transcription co-activation > SAGA complex > DUB histone deubiquitinating module
